EMBL GEMs Tepidimicrobium xylanilyticum DSM 23310: Cysteine Metabolism
Organism: Tepidimicrobium xylanilyticum DSM 23310
12 reactions and 13 genes.
The model file names no subsystems; reactions are grouped by the subsystem or pathway that their identifiers have in BiGG, VMH, KEGG or MetaCyc, so a group may be only a fragment of its pathway.

1. Alanyl aminopeptidase (cys-gly), EC 3.4.13.18
   Cys-Gly + H2O -> L-Cysteine + Glycine  (cytosol)
   Genes: WP_093750494.1 or WP_093751119.1 or WP_093752957.1 or WP_093753915.1

2. Cysteine synthase  Thiosulfate, EC 2.5.1.47, 2.5.1.49, 4.2.99.8
   O-Acetyl-L-serine + Reduced thioredoxin + Thiosulfate <-> Acetate + L-Cysteine + H+ + Sulfite + Oxidized thioredoxin  (cytosol)
   Genes: WP_093753706.1

3. Cysteine Desulfhydrase, EC 4.4.1.8
   L-Cysteine + H2O -> Hydrogen sulfide + Ammonium + Pyruvate  (cytosol)
   Genes: WP_093750143.1 or WP_093750871.1 or WP_093751133.1

4. Cysteine synthase, EC 2.5.1.65
   O-Acetyl-L-serine + Hydrogen sulfide -> Acetate + L-Cysteine + H+  (cytosol)
   Genes: WP_093753706.1

5. Cysteine desulfurase
   L-Cysteine -> L-Alanine + Sulfur  (cytosol)
   Genes: WP_093750494.1

6. Cysteine synthase, EC 2.5.1.47, 2.5.1.65
   O-Acetyl-L-serine + Hydrogen sulfide -> Acetate + L-Cysteine  (cytosol)
   Genes: WP_093753706.1

7. Sulfate adenyltransferase, EC 2.7.7.4
   ATP + GTP + H2O + Sulfate -> Adenosine 5'-phosphosulfate + GDP + Phosphate + Diphosphate  (cytosol)
   Genes: WP_093751704.1

8. Adenylyl-sulfate kinase, EC 2.7.1.25
   Adenosine 5'-phosphosulfate + ATP -> ADP + H+ + 3'-Phosphoadenylyl sulfate  (cytosol)

9. Phosphoadenylyl-sulfate reductase (thioredoxin), EC 1.8.4.8
   3'-Phosphoadenylyl sulfate + Reduced thioredoxin -> 2 H+ + Adenosine 3',5'-bisphosphate + Sulfite + Oxidized thioredoxin  (cytosol)
   Genes: WP_093753154.1

10. 3',5'-bisphosphate nucleotidase, EC 3.1.3.7
   H2O + Adenosine 3',5'-bisphosphate -> AMP + Phosphate  (cytosol)
   Genes: WP_093753421.1

11. Serine O-acetyltransferase, EC 2.3.1.30
   Acetyl-CoA + L-Serine <-> O-Acetyl-L-serine + Coenzyme A  (cytosol)
   Genes: WP_093753708.1

12. O-acetyl-L-serine sulfhydrylase, EC 2.5.1.47
   O-Acetyl-L-serine + Thiosulfate -> Acetate + S-Sulfo-L-cysteine  (cytosol)
   Genes: WP_093752603.1 or WP_093753706.1